Organism: Sulfobacillus acidophilus DSM 10332. Proteins placed by automatic annotation (unreviewed entries).

Sub-pathway: D-alanine from L-alanine
Step 1 of 1: alanine racemase (EC 5.1.1.1). Genes: Sulac_2712 (G8TXW8)
  L-alanine = D-alanine [RHEA:20249]

Pathway: D-alanine biosynthesis (amino-acid biosynthesis) in Sulfobacillus acidophilus DSM 10332.
